Carubv10023556m.g targets (part 2 of 2)
Capsella rubella, PlantRegMap

Method: promoter motif matches that lie in conserved elements or pass the FunTFBS conservation filter

Targets with a motif in a conserved element, continued:
Carubv10003394m.g, Carubv10018954m.g, Carubv10022427m.g, Carubv10011615m.g, Carubv10025642m.g, Carubv10011947m.g, Carubv10026708m.g, Carubv10008889m.g, Carubv10022308m.g, Carubv10008619m.g, Carubv10027730m.g, Carubv10012765m.g, Carubv10023869m.g, Carubv10023691m.g, Carubv10010662m.g, Carubv10011058m.g, Carubv10009862m.g, Carubv10014716m.g, Carubv10019690m.g, Carubv10002579m.g, Carubv10015456m.g, Carubv10011939m.g, Carubv10010333m.g, Carubv10007249m.g, Carubv10024766m.g,
Carubv10001292m.g, Carubv10013165m.g, Carubv10015025m.g, Carubv10018451m.g, Carubv10003567m.g, Carubv10012920m.g, Carubv10004154m.g, Carubv10009983m.g, Carubv10011439m.g, Carubv10006239m.g, Carubv10010379m.g, Carubv10019245m.g, Carubv10022155m.g, Carubv10018503m.g, Carubv10014193m.g, Carubv10020072m.g, Carubv10025485m.g, Carubv10023022m.g, Carubv10018646m.g, Carubv10004110m.g, Carubv10013233m.g, Carubv10022029m.g, Carubv10020181m.g, Carubv10021686m.g, Carubv10007755m.g,
Carubv10026620m.g, Carubv10022955m.g, Carubv10000996m.g, Carubv10018002m.g, Carubv10024861m.g, Carubv10009549m.g, Carubv10024850m.g, Carubv10025521m.g, Carubv10004175m.g, Carubv10025153m.g, Carubv10009282m.g, Carubv10014280m.g, Carubv10017378m.g, Carubv10019250m.g, Carubv10006475m.g, Carubv10022135m.g, Carubv10026047m.g, Carubv10002735m.g, Carubv10003169m.g, Carubv10010989m.g, Carubv10021069m.g, Carubv10005300m.g, Carubv10010188m.g, Carubv10012232m.g, Carubv10017573m.g,
Carubv10025840m.g, Carubv10003748m.g, Carubv10002819m.g, Carubv10011435m.g, Carubv10025986m.g, Carubv10009885m.g, Carubv10018440m.g, Carubv10001515m.g, Carubv10005759m.g, Carubv10016806m.g, Carubv10015234m.g, Carubv10004163m.g, Carubv10023453m.g, Carubv10003172m.g, Carubv10028484m.g, Carubv10013774m.g, Carubv10014177m.g, Carubv10011025m.g, Carubv10020891m.g, Carubv10012111m.g, Carubv10006619m.g, Carubv10007809m.g, Carubv10023047m.g, Carubv10016463m.g, Carubv10019313m.g,
Carubv10008283m.g, Carubv10006714m.g, Carubv10001080m.g, Carubv10018544m.g, Carubv10011663m.g, Carubv10009235m.g, Carubv10003670m.g, Carubv10012759m.g, Carubv10016082m.g, Carubv10014153m.g, Carubv10021621m.g, Carubv10000687m.g, Carubv10010222m.g, Carubv10001042m.g, Carubv10005928m.g, Carubv10028458m.g, Carubv10027139m.g, Carubv10007309m.g, Carubv10021176m.g, Carubv10023830m.g, Carubv10005891m.g, Carubv10012564m.g, Carubv10026818m.g, Carubv10026034m.g, Carubv10012122m.g,
Carubv10015382m.g, Carubv10003931m.g, Carubv10028025m.g, Carubv10025080m.g, Carubv10001831m.g, Carubv10003331m.g, Carubv10025965m.g, Carubv10012998m.g, Carubv10008649m.g, Carubv10006299m.g, Carubv10015514m.g, Carubv10009770m.g, Carubv10012856m.g, Carubv10016472m.g, Carubv10009581m.g, Carubv10007241m.g, Carubv10002436m.g, Carubv10022177m.g, Carubv10017805m.g, Carubv10015855m.g, Carubv10020561m.g, Carubv10005742m.g, Carubv10019533m.g, Carubv10002343m.g, Carubv10001819m.g,
Carubv10006639m.g, Carubv10012733m.g, Carubv10023254m.g, Carubv10007505m.g, Carubv10011657m.g, Carubv10018248m.g, Carubv10011481m.g, Carubv10016737m.g, Carubv10002142m.g, Carubv10009057m.g, Carubv10024936m.g, Carubv10028132m.g, Carubv10011640m.g, Carubv10004939m.g, Carubv10013219m.g, Carubv10025588m.g, Carubv10028516m.g, Carubv10024996m.g, Carubv10014809m.g, Carubv10001538m.g, Carubv10006908m.g, Carubv10014502m.g, Carubv10005384m.g, Carubv10025303m.g, Carubv10027596m.g,
Carubv10024211m.g, Carubv10009480m.g, Carubv10015373m.g, Carubv10008124m.g, Carubv10003049m.g, Carubv10012929m.g, Carubv10025737m.g, Carubv10011993m.g, Carubv10018089m.g, Carubv10018578m.g, Carubv10015279m.g, Carubv10002267m.g, Carubv10007048m.g, Carubv10025645m.g, Carubv10023522m.g, Carubv10001539m.g, Carubv10014484m.g, Carubv10026153m.g, Carubv10014477m.g, Carubv10016843m.g, Carubv10022779m.g, Carubv10003920m.g, Carubv10008771m.g, Carubv10021410m.g, Carubv10023999m.g,
Carubv10026076m.g, Carubv10019141m.g, Carubv10008970m.g, Carubv10024206m.g, Carubv10013557m.g, Carubv10016683m.g, Carubv10003595m.g, Carubv10024295m.g, Carubv10019171m.g, Carubv10006625m.g, Carubv10000628m.g, Carubv10007679m.g, Carubv10011860m.g, Carubv10010349m.g, Carubv10001638m.g, Carubv10018794m.g, Carubv10012542m.g, Carubv10024060m.g, Carubv10008080m.g, Carubv10021611m.g, Carubv10002932m.g, Carubv10016253m.g, Carubv10021841m.g, Carubv10018905m.g, Carubv10007849m.g,
Carubv10006392m.g, Carubv10008020m.g, Carubv10002857m.g, Carubv10000347m.g, Carubv10013490m.g, Carubv10025802m.g, Carubv10000345m.g, Carubv10015555m.g, Carubv10017535m.g, Carubv10006072m.g, Carubv10016869m.g, Carubv10002012m.g, Carubv10007444m.g, Carubv10027848m.g, Carubv10027687m.g, Carubv10019712m.g, Carubv10005665m.g, Carubv10019537m.g, Carubv10019163m.g, Carubv10012143m.g, Carubv10012676m.g, Carubv10015369m.g, Carubv10011270m.g, Carubv10022660m.g, Carubv10027513m.g,
Carubv10026314m.g, Carubv10022984m.g, Carubv10017731m.g, Carubv10016474m.g, Carubv10023459m.g, Carubv10025888m.g, Carubv10005087m.g, Carubv10013404m.g, Carubv10007021m.g, Carubv10023554m.g, Carubv10013127m.g, Carubv10001016m.g, Carubv10009762m.g, Carubv10010045m.g, Carubv10012974m.g, Carubv10025602m.g, Carubv10018958m.g, Carubv10008764m.g, Carubv10010213m.g, Carubv10003609m.g, Carubv10022613m.g, Carubv10002136m.g, Carubv10028616m.g, Carubv10004237m.g, Carubv10022887m.g,
Carubv10006249m.g, Carubv10013894m.g, Carubv10000254m.g, Carubv10012947m.g, Carubv10021299m.g, Carubv10002533m.g, Carubv10006376m.g, Carubv10008628m.g, Carubv10002670m.g, Carubv10009395m.g, Carubv10012042m.g, Carubv10020012m.g, Carubv10020964m.g, Carubv10004150m.g, Carubv10022184m.g, Carubv10019247m.g, Carubv10000978m.g, Carubv10008682m.g, Carubv10012664m.g, Carubv10019721m.g, Carubv10022126m.g, Carubv10013091m.g, Carubv10026161m.g, Carubv10019127m.g, Carubv10003326m.g,
Carubv10002520m.g, Carubv10008643m.g, Carubv10005386m.g, Carubv10013156m.g, Carubv10015897m.g, Carubv10022452m.g, Carubv10005633m.g, Carubv10009415m.g, Carubv10005146m.g, Carubv10027010m.g, Carubv10013704m.g, Carubv10014308m.g, Carubv10008867m.g, Carubv10018670m.g, Carubv10007700m.g, Carubv10026302m.g, Carubv10020556m.g, Carubv10017990m.g, Carubv10023542m.g, Carubv10024765m.g, Carubv10026256m.g, Carubv10006332m.g, Carubv10010523m.g, Carubv10006729m.g, Carubv10012402m.g,
Carubv10023059m.g, Carubv10006215m.g, Carubv10003916m.g, Carubv10018474m.g, Carubv10002124m.g, Carubv10021416m.g, Carubv10024018m.g, Carubv10022653m.g, Carubv10016892m.g, Carubv10012982m.g, Carubv10005111m.g, Carubv10012207m.g, Carubv10006042m.g, Carubv10017542m.g, Carubv10010625m.g, Carubv10019429m.g, Carubv10015606m.g, Carubv10023918m.g, Carubv10009401m.g, Carubv10011423m.g, Carubv10013503m.g, Carubv10014256m.g, Carubv10020628m.g, Carubv10007184m.g, Carubv10006410m.g,
Carubv10012470m.g, Carubv10006788m.g, Carubv10018234m.g, Carubv10014727m.g, Carubv10016858m.g, Carubv10009869m.g, Carubv10000778m.g, Carubv10000071m.g, Carubv10016139m.g, Carubv10015321m.g, Carubv10005987m.g, Carubv10011816m.g, Carubv10022856m.g, Carubv10022925m.g, Carubv10019674m.g, Carubv10020009m.g, Carubv10000569m.g, Carubv10022575m.g, Carubv10008720m.g, Carubv10003057m.g, Carubv10011093m.g, Carubv10014937m.g, Carubv10010893m.g, Carubv10002440m.g, Carubv10021904m.g,
Carubv10015854m.g, Carubv10005060m.g, Carubv10016768m.g, Carubv10009481m.g, Carubv10021160m.g, Carubv10009418m.g, Carubv10007340m.g, Carubv10003267m.g, Carubv10018200m.g, Carubv10007291m.g, Carubv10014418m.g, Carubv10026995m.g, Carubv10025445m.g, Carubv10021954m.g, Carubv10014151m.g, Carubv10021593m.g, Carubv10023015m.g, Carubv10024113m.g, Carubv10015256m.g, Carubv10001086m.g, Carubv10007001m.g, Carubv10024681m.g, Carubv10016574m.g, Carubv10004828m.g, Carubv10005810m.g,
Carubv10007833m.g, Carubv10004587m.g, Carubv10023903m.g, Carubv10008388m.g, Carubv10005845m.g, Carubv10015206m.g, Carubv10028057m.g, Carubv10018673m.g, Carubv10007365m.g, Carubv10013038m.g, Carubv10017007m.g, Carubv10023386m.g, Carubv10000706m.g, Carubv10001771m.g, Carubv10017966m.g, Carubv10010378m.g, Carubv10018685m.g, Carubv10022346m.g, Carubv10004669m.g, Carubv10018486m.g, Carubv10011870m.g, Carubv10019636m.g, Carubv10001790m.g, Carubv10015176m.g, Carubv10011297m.g,
Carubv10000296m.g, Carubv10019786m.g, Carubv10012134m.g, Carubv10011024m.g, Carubv10027631m.g, Carubv10004255m.g, Carubv10007306m.g, Carubv10027067m.g, Carubv10025599m.g, Carubv10003648m.g, Carubv10000332m.g, Carubv10023771m.g, Carubv10015656m.g, Carubv10012642m.g, Carubv10014865m.g, Carubv10004733m.g, Carubv10008711m.g, Carubv10015149m.g, Carubv10012655m.g, Carubv10010850m.g, Carubv10019253m.g, Carubv10016003m.g, Carubv10000968m.g, Carubv10012312m.g, Carubv10000997m.g,
Carubv10008117m.g, Carubv10017530m.g, Carubv10026264m.g, Carubv10018159m.g, Carubv10023474m.g, Carubv10022953m.g, Carubv10000977m.g, Carubv10003514m.g, Carubv10007082m.g, Carubv10003369m.g, Carubv10010612m.g, Carubv10018253m.g, Carubv10019490m.g, Carubv10025275m.g, Carubv10017508m.g, Carubv10005843m.g, Carubv10002652m.g, Carubv10013082m.g, Carubv10007322m.g, Carubv10025313m.g, Carubv10014820m.g, Carubv10002401m.g, Carubv10020646m.g, Carubv10006355m.g, Carubv10011881m.g,
Carubv10014943m.g, Carubv10024776m.g, Carubv10015224m.g, Carubv10028272m.g, Carubv10006482m.g, Carubv10011129m.g, Carubv10017647m.g, Carubv10009207m.g, Carubv10028327m.g, Carubv10012140m.g, Carubv10014258m.g, Carubv10018156m.g, Carubv10014434m.g, Carubv10012218m.g, Carubv10004238m.g, Carubv10020327m.g, Carubv10003625m.g, Carubv10019062m.g, Carubv10018271m.g, Carubv10015228m.g, Carubv10008200m.g, Carubv10001131m.g, Carubv10004633m.g, Carubv10003787m.g, Carubv10009108m.g,
Carubv10021293m.g, Carubv10006739m.g, Carubv10003651m.g, Carubv10003832m.g, Carubv10009664m.g, Carubv10016650m.g, Carubv10026106m.g, Carubv10010875m.g, Carubv10008861m.g, Carubv10011313m.g, Carubv10015283m.g, Carubv10023867m.g, Carubv10015151m.g, Carubv10008994m.g, Carubv10005706m.g, Carubv10000554m.g, Carubv10006658m.g, Carubv10019343m.g, Carubv10009998m.g, Carubv10015636m.g, Carubv10028089m.g, Carubv10013852m.g, Carubv10016322m.g, Carubv10005453m.g, Carubv10011044m.g,
Carubv10005895m.g, Carubv10002965m.g, Carubv10024840m.g, Carubv10010911m.g, Carubv10001742m.g, Carubv10003279m.g, Carubv10002905m.g, Carubv10023923m.g, Carubv10011970m.g, Carubv10010380m.g, Carubv10006519m.g, Carubv10014962m.g, Carubv10002260m.g, Carubv10004627m.g, Carubv10024692m.g, Carubv10012660m.g, Carubv10012625m.g, Carubv10010664m.g, Carubv10020483m.g, Carubv10015710m.g, Carubv10024379m.g, Carubv10013587m.g, Carubv10001967m.g, Carubv10000021m.g, Carubv10004127m.g,
Carubv10022207m.g, Carubv10012862m.g, Carubv10007822m.g, Carubv10026110m.g, Carubv10027995m.g, Carubv10018821m.g, Carubv10006433m.g, Carubv10028570m.g, Carubv10024947m.g, Carubv10026947m.g, Carubv10002409m.g, Carubv10028656m.g, Carubv10011874m.g, Carubv10014970m.g, Carubv10021744m.g, Carubv10026399m.g, Carubv10016039m.g, Carubv10009171m.g, Carubv10027070m.g, Carubv10013800m.g, Carubv10019440m.g, Carubv10004636m.g, Carubv10014923m.g, Carubv10001233m.g, Carubv10019325m.g,
Carubv10006662m.g, Carubv10023822m.g, Carubv10010900m.g, Carubv10026272m.g, Carubv10026160m.g, Carubv10007673m.g, Carubv10014550m.g, Carubv10002863m.g, Carubv10017450m.g, Carubv10012611m.g, Carubv10002807m.g, Carubv10018465m.g, Carubv10023180m.g, Carubv10012494m.g, Carubv10019094m.g, Carubv10002304m.g, Carubv10023965m.g, Carubv10018151m.g, Carubv10023683m.g, Carubv10012346m.g, Carubv10015801m.g, Carubv10003128m.g, Carubv10005607m.g, Carubv10014900m.g, Carubv10024856m.g,
Carubv10000884m.g, Carubv10011080m.g, Carubv10011555m.g, Carubv10013856m.g, Carubv10021727m.g, Carubv10006960m.g, Carubv10001759m.g, Carubv10001657m.g, Carubv10000593m.g, Carubv10017521m.g, Carubv10007468m.g, Carubv10027587m.g, Carubv10007634m.g, Carubv10004143m.g, Carubv10016181m.g, Carubv10011417m.g, Carubv10007443m.g, Carubv10009346m.g, Carubv10010431m.g, Carubv10027879m.g, Carubv10011482m.g, Carubv10001769m.g, Carubv10027087m.g, Carubv10007520m.g, Carubv10003647m.g,
Carubv10012119m.g, Carubv10022432m.g, Carubv10007072m.g, Carubv10000827m.g, Carubv10000731m.g, Carubv10022777m.g, Carubv10006905m.g, Carubv10010564m.g, Carubv10023763m.g, Carubv10022398m.g, Carubv10003060m.g, Carubv10007880m.g, Carubv10005672m.g, Carubv10006766m.g, Carubv10022593m.g, Carubv10025092m.g, Carubv10020861m.g, Carubv10027633m.g, Carubv10009746m.g, Carubv10013262m.g, Carubv10000633m.g, Carubv10016941m.g, Carubv10026679m.g, Carubv10003644m.g, Carubv10023308m.g,
Carubv10005788m.g, Carubv10009999m.g, Carubv10011629m.g, Carubv10028519m.g, Carubv10001965m.g, Carubv10025392m.g, Carubv10002027m.g, Carubv10006037m.g, Carubv10015191m.g, Carubv10018986m.g, Carubv10004691m.g, Carubv10018527m.g, Carubv10008811m.g, Carubv10000905m.g, Carubv10016722m.g, Carubv10009249m.g, Carubv10007228m.g, Carubv10011400m.g, Carubv10025033m.g, Carubv10015931m.g, Carubv10003997m.g, Carubv10007143m.g, Carubv10017593m.g, Carubv10013878m.g, Carubv10003673m.g,
Carubv10018244m.g, Carubv10004016m.g, Carubv10020830m.g, Carubv10019477m.g, Carubv10014913m.g, Carubv10005791m.g, Carubv10006974m.g, Carubv10012598m.g, Carubv10019970m.g, Carubv10016008m.g, Carubv10015310m.g, Carubv10002264m.g, Carubv10012506m.g, Carubv10019794m.g, Carubv10004473m.g, Carubv10014015m.g, Carubv10024844m.g, Carubv10019991m.g, Carubv10004987m.g, Carubv10011035m.g, Carubv10003051m.g, Carubv10016731m.g, Carubv10013491m.g, Carubv10026124m.g, Carubv10009197m.g,
Carubv10021757m.g, Carubv10001127m.g, Carubv10025185m.g, Carubv10004232m.g, Carubv10017408m.g, Carubv10026798m.g, Carubv10012466m.g, Carubv10011226m.g, Carubv10028061m.g, Carubv10007725m.g, Carubv10023901m.g, Carubv10013210m.g, Carubv10006836m.g, Carubv10024578m.g, Carubv10003522m.g, Carubv10000209m.g, Carubv10001175m.g, Carubv10016277m.g, Carubv10014227m.g, Carubv10005475m.g, Carubv10024622m.g, Carubv10016006m.g, Carubv10027355m.g, Carubv10007660m.g, Carubv10019928m.g,
Carubv10006946m.g, Carubv10005395m.g, Carubv10024880m.g, Carubv10005552m.g, Carubv10003909m.g, Carubv10017425m.g, Carubv10007502m.g, Carubv10000376m.g, Carubv10009977m.g, Carubv10019911m.g, Carubv10003542m.g, Carubv10022799m.g, Carubv10014007m.g, Carubv10014964m.g, Carubv10022146m.g, Carubv10003453m.g, Carubv10003786m.g, Carubv10014265m.g, Carubv10003353m.g, Carubv10015102m.g, Carubv10018152m.g, Carubv10011205m.g, Carubv10022328m.g, Carubv10016323m.g, Carubv10003217m.g,
Carubv10000363m.g, Carubv10013250m.g, Carubv10010860m.g, Carubv10013899m.g, Carubv10022154m.g, Carubv10012447m.g, Carubv10011788m.g, Carubv10012200m.g, Carubv10013329m.g, Carubv10000020m.g, Carubv10018111m.g, Carubv10015721m.g, Carubv10022910m.g, Carubv10008344m.g, Carubv10015104m.g, Carubv10002181m.g, Carubv10026775m.g, Carubv10022979m.g, Carubv10005180m.g, Carubv10009971m.g, Carubv10012883m.g, Carubv10000313m.g, Carubv10025725m.g, Carubv10004610m.g, Carubv10010099m.g,
Carubv10008688m.g, Carubv10005586m.g, Carubv10027367m.g, Carubv10000664m.g, Carubv10026072m.g, Carubv10018436m.g, Carubv10014601m.g, Carubv10012492m.g, Carubv10018867m.g, Carubv10026030m.g, Carubv10001647m.g, Carubv10022229m.g, Carubv10018305m.g, Carubv10012263m.g, Carubv10026105m.g, Carubv10002172m.g, Carubv10018977m.g, Carubv10009044m.g, Carubv10019408m.g, Carubv10002424m.g, Carubv10001300m.g, Carubv10008339m.g, Carubv10021115m.g, Carubv10015242m.g, Carubv10004623m.g,
Carubv10021692m.g, Carubv10005098m.g, Carubv10002775m.g, Carubv10013619m.g, Carubv10006853m.g, Carubv10001722m.g, Carubv10011616m.g, Carubv10004017m.g, Carubv10027353m.g, Carubv10006588m.g, Carubv10010232m.g, Carubv10006775m.g, Carubv10010563m.g, Carubv10012453m.g, Carubv10007050m.g, Carubv10006884m.g, Carubv10027956m.g, Carubv10020194m.g, Carubv10027089m.g, Carubv10026960m.g, Carubv10001345m.g, Carubv10014138m.g, Carubv10005999m.g, Carubv10003389m.g, Carubv10017911m.g,
Carubv10026036m.g, Carubv10028381m.g, Carubv10017433m.g, Carubv10000393m.g, Carubv10012493m.g, Carubv10027923m.g, Carubv10000120m.g, Carubv10004458m.g, Carubv10020811m.g, Carubv10013405m.g, Carubv10004700m.g, Carubv10016096m.g, Carubv10020419m.g, Carubv10013361m.g, Carubv10011837m.g, Carubv10023537m.g
